A KEGG organism pathway
Organism: Cellulomonas palmilytica (Prokaryotes > Bacteria > Actinomycetota > Cellulomonas)
Derived from the reference map by orthology, which does not show that the pathway is active here.

Reaction sequence 1 (genes listed for only part of it)
1. Palmitoyl-CoA => trans-Hexadec-2-enoyl-CoA. Palmitoyl-CoA + FAD <=> trans-Hexadec-2-enoyl-CoA + FADH2 (R01279, EC 1.3.3.6). Catalysed by acyl-CoA oxidase: F1D97_00395.
2. trans-Hexadec-2-enoyl-CoA <=> (S)-3-Hydroxyhexadecanoyl-CoA. Reaction R04738. No gene is listed for this step.
3. (S)-3-Hydroxyhexadecanoyl-CoA <=> 3-Oxopalmitoyl-CoA. Reaction R04737. No gene is listed for this step.
4. 3-Oxopalmitoyl-CoA <=> Tetradecanoyl-CoA + Acetyl-CoA. Tetradecanoyl-CoA + Acetyl-CoA <=> CoA + 3-Oxopalmitoyl-CoA (R03991, EC 2.3.1.16). Catalysed by acetyl-CoA acyltransferase: F1D97_12515.
5. Tetradecanoyl-CoA => trans-Tetradec-2-enoyl-CoA. Tetradecanoyl-CoA + FAD <=> trans-Tetradec-2-enoyl-CoA + FADH2 (R03990, EC 1.3.3.6). Catalysed by acyl-CoA oxidase: F1D97_00395.
6. trans-Tetradec-2-enoyl-CoA <=> (S)-3-Hydroxytetradecanoyl-CoA. Reaction R04740. No gene is listed for this step.
7. (S)-3-Hydroxytetradecanoyl-CoA <=> 3-Oxotetradecanoyl-CoA. Reaction R04739. No gene is listed for this step.
8. 3-Oxotetradecanoyl-CoA <=> Lauroyl-CoA + Acetyl-CoA. Lauroyl-CoA + Acetyl-CoA <=> CoA + 3-Oxotetradecanoyl-CoA (R03858, EC 2.3.1.16). Catalysed by acetyl-CoA acyltransferase: F1D97_12515.
9. Lauroyl-CoA => 2-trans-Dodecenoyl-CoA. Lauroyl-CoA + FAD <=> 2-trans-Dodecenoyl-CoA + FADH2 (R03857, EC 1.3.3.6). Catalysed by acyl-CoA oxidase: F1D97_00395.
10. 2-trans-Dodecenoyl-CoA <=> (S)-3-Hydroxydodecanoyl-CoA. Reaction R04170. No gene is listed for this step.
11. (S)-3-Hydroxydodecanoyl-CoA <=> 3-Oxododecanoyl-CoA. Reaction R04741. No gene is listed for this step.
12. 3-Oxododecanoyl-CoA <=> Decanoyl-CoA + Acetyl-CoA. Decanoyl-CoA + Acetyl-CoA <=> CoA + 3-Oxododecanoyl-CoA (R04742, EC 2.3.1.16). Catalysed by acetyl-CoA acyltransferase: F1D97_12515.
13. Decanoyl-CoA => trans-Dec-2-enoyl-CoA. Decanoyl-CoA + FAD <=> trans-Dec-2-enoyl-CoA + FADH2 (R04754, EC 1.3.3.6). Catalysed by acyl-CoA oxidase: F1D97_00395.
14. trans-Dec-2-enoyl-CoA <=> (S)-Hydroxydecanoyl-CoA. Reaction R04744. No gene is listed for this step.
15. (S)-Hydroxydecanoyl-CoA <=> 3-Oxodecanoyl-CoA. Reaction R04743. No gene is listed for this step.
16. 3-Oxodecanoyl-CoA <=> Octanoyl-CoA + Acetyl-CoA. Octanoyl-CoA + Acetyl-CoA <=> CoA + 3-Oxodecanoyl-CoA (R03778, EC 2.3.1.16). Catalysed by acetyl-CoA acyltransferase: F1D97_12515.
17. Octanoyl-CoA => trans-Oct-2-enoyl-CoA. Octanoyl-CoA + FAD <=> trans-Oct-2-enoyl-CoA + FADH2 (R03777, EC 1.3.3.6). Catalysed by acyl-CoA oxidase: F1D97_00395.
18. trans-Oct-2-enoyl-CoA <=> (S)-3-Hydroxyoctanoyl-CoA. Reaction R04746. No gene is listed for this step.
19. (S)-3-Hydroxyoctanoyl-CoA <=> 3-Oxooctanoyl-CoA. Reaction R04745. No gene is listed for this step.
20. 3-Oxooctanoyl-CoA <=> Hexanoyl-CoA + Acetyl-CoA. Hexanoyl-CoA + Acetyl-CoA <=> CoA + 3-Oxooctanoyl-CoA (R04747, EC 2.3.1.16). Catalysed by acetyl-CoA acyltransferase: F1D97_12515.
21. Hexanoyl-CoA => trans-Hex-2-enoyl-CoA. Hexanoyl-CoA + FAD <=> trans-Hex-2-enoyl-CoA + FADH2 (R04751, EC 1.3.3.6). Catalysed by acyl-CoA oxidase: F1D97_00395.
22. trans-Hex-2-enoyl-CoA <=> (S)-Hydroxyhexanoyl-CoA. Reaction R04749. No gene is listed for this step.
23. (S)-Hydroxyhexanoyl-CoA <=> 3-Oxohexanoyl-CoA. Reaction R04748. No gene is listed for this step.
24. 3-Oxohexanoyl-CoA <=> Butanoyl-CoA + Acetyl-CoA. Acetyl-CoA + Butanoyl-CoA <=> CoA + 3-Oxohexanoyl-CoA (R01177, EC 2.3.1.16, 2.3.1.9). Catalysed by acetyl-CoA C-acetyltransferase: F1D97_00405; acetyl-CoA acyltransferase: F1D97_12515.
25. Butanoyl-CoA => Crotonoyl-CoA. Butanoyl-CoA + FAD <=> FADH2 + Crotonoyl-CoA (R01175, EC 1.3.3.6). Catalysed by acyl-CoA oxidase: F1D97_00395.
26. Crotonoyl-CoA <=> (S)-3-Hydroxybutanoyl-CoA. Reaction R03026. No gene is listed for this step.
27. (S)-3-Hydroxybutanoyl-CoA <=> Acetoacetyl-CoA. Reaction R01975. No gene is listed for this step.
28. Acetoacetyl-CoA <=> Acetyl-CoA. 2 Acetyl-CoA <=> CoA + Acetoacetyl-CoA (R00238, EC 2.3.1.16, 2.3.1.9). Catalysed by acetyl-CoA C-acetyltransferase: F1D97_00405; acetyl-CoA acyltransferase: F1D97_12515.

Further reactions
  Hexadecanoic acid <=> Palmitoyl-CoA. ATP + Hexadecanoic acid + CoA <=> AMP + Palmitoyl-CoA + Diphosphate (R01280, EC 6.2.1.3). Catalysed by long-chain-fatty-acid---CoA ligase: F1D97_02605, F1D97_09340, F1D97_12790.
  Primary alcohol <=> Aldehyde. Primary alcohol + NAD+ <=> Aldehyde + NADH + H+ (R00623, EC 1.1.1.1). Catalysed by acetaldehyde dehydrogenase / alcohol dehydrogenase: adhE (F1D97_07575).
  Oxidized rubredoxin => Reduced rubredoxin. 2 Reduced rubredoxin + NAD+ + H+ <=> 2 Oxidized rubredoxin + NADH (R02000, EC 1.18.1.3). Catalysed by 3-phenylpropionate/trans-cinnamate dioxygenase ferredoxin reductase component: F1D97_12370, F1D97_15595.

Name of this pathway: Fatty acid degradation - Cellulomonas palmilytica
KEGG pathway cpal00071
Class: Metabolism > Lipid metabolism

Modules complete in this genome
  beta-Oxidation, acyl-CoA synthesis (M00086)
